GMP biosynthesis in Taibaiella soli

Class: Purine metabolism. Proteins placed by automatic annotation (unreviewed entries).

Sub-pathway: GMP from XMP (L-Gln route)
Step 1 of 1: GMP synthase (glutamine-hydrolyzing) (EC 6.3.5.2). Genes: guaA (DN068_00830, A0A2W2AML5)
  XMP + L-glutamine + ATP + H2O = GMP + L-glutamate + AMP + diphosphate + 2 H(+) [RHEA:11680]
